Organism: Chitiniphilus eburneus. Proteins placed by automatic annotation (unreviewed entries).

Sub-pathway: protoheme from protoporphyrin-IX
Step 1 of 1: protoporphyrin ferrochelatase (EC 4.98.1.1); coproporphyrin ferrochelatase (EC 4.99.1.9). Genes: hemH (FAZ21_09980, A0A4U0PY28)
  heme b + 2 H(+) = protoporphyrin IX + Fe(2+) [RHEA:22584]
  Fe-coproporphyrin III + 2 H(+) = coproporphyrin III + Fe(2+) [RHEA:49572]

Not placed at a step:
Other members. Genes: FAZ21_03785 (A0A4U0Q872)

Pathway: protoheme biosynthesis (porphyrin-containing compound metabolism) in Chitiniphilus eburneus.
